Protein neddylation in Apteryx owenii

Class: Protein modification. Proteins placed by automatic annotation (unreviewed entries).

Other members. Genes: ENSAOWG00000013029.1 (A0A8B9Q4H1), ENSAOWG00000014531.1 (A0A8B9Q6K8)
